Ligand: Pag.B09G001467.1.v3.1
Organism: Populus alba x Populus glandulosa

Receptors in cell-cell communication lists:
Pag.A08G001071.1.v3.1: listed by PlantPhoneDB; from orthologs
Pag.A11G001288.1.v3.1: listed by PlantPhoneDB; from orthologs
Pag.A18G000846.1.v3.1: listed by PlantPhoneDB; from orthologs
Pag.B08G001007.1.v3.1: listed by PlantPhoneDB; from orthologs